Organism: Durio zibethinus
Source: MapMan bin assignment (PLAZA 5.0)

Genes assigned to this bin (23):
Duzib251G0704 Duzib106G1989 Duzib128G0085 Duzib133G0371 Duzib168G1856 Duzib248G0163 Duzib128G0557 Duzib192G0296 Duzib160G0477 Duzib066G0006 Duzib084G1254 Duzib187G1363 Duzib128G0510 Duzib235G1023 Duzib150G1479 Duzib138G1337 Duzib132G0046 Duzib066G0007 Duzib248G0621 Duzib041G0769 Duzib052G0329 Duzib106G1093 Duzib168G2094

MapMan bin: Protein homeostasis > protein quality control > cytosolic  Hsp70 chaperone system > co-chaperone (Hsp40)
Identifier: 19.1.5.2
Parent bin: Protein homeostasis > protein quality control > cytosolic  Hsp70 chaperone system
